Methylglyoxal degradation in Marinobacter maroccanus

Class: Secondary metabolite metabolism. Proteins placed by automatic annotation (unreviewed entries).

Sub-pathway: (R)-lactate from methylglyoxal
Step 2 of 2: hydroxyacylglutathione hydrolase (EC 3.1.2.6). Genes: gloB (KEHDKFFH_17170, A0A2S5Z6L4)
  an S-(2-hydroxyacyl)glutathione + H2O = a 2-hydroxy carboxylate + glutathione + H(+) [RHEA:21864]

Not placed at a step:
Other members. Genes: gloA (KEHDKFFH_09585, A0A2S5ZAU2)
